RNA processing > pre-mRNA splicing > spliceosome-associated non-snRNP factor activities > SMU splicing factor complex > component SMU2
Cardamine hirsuta, MapMan bin assignment (PLAZA 5.0)

Identifier: 16.2.6.10.2
Parent bin: RNA processing > pre-mRNA splicing > spliceosome-associated non-snRNP factor activities > SMU splicing factor complex

Genes assigned to this bin (1):
- CARHR114530
